Transport in Thermodesulfovibrio aggregans TGE P1
Subsystem of EMBL GEMs Thermodesulfovibrio aggregans TGE P1, a genome-scale metabolic model of Thermodesulfovibrio aggregans TGE P1. It holds 28 reactions and 17 genes.
The model file names no subsystems; reactions are grouped by the subsystem or pathway that their identifiers have in BiGG, VMH, KEGG or MetaCyc, so a group may be only a fragment of its pathway.

1. 2 Phosphoglycolate transport inout via proton symport
   H+ [extracellular space] + 2-Phosphoglycolate [extracellular space] <-> 2-Phosphoglycolate [cytosol] + H+ [cytosol]

2. L-arabinose transport via proton symport
   L-Arabinose [extracellular space] + H+ [extracellular space] <-> L-Arabinose [cytosol] + H+ [cytosol]
   Genes: WP_059176540.1

3. Calcium efflux  via ABC system, EC 3.6.3, 3.6.3.8
   ATP [cytosol] + Calcium [cytosol] + H2O [cytosol] -> ADP [cytosol] + H+ [cytosol] + Phosphate [cytosol] + Calcium [extracellular space]
   Genes: WP_059175408.1

4. Cadminum transport out via antiport
   Cadmium [cytosol] + H+ [extracellular space] + Potassium [extracellular space] -> H+ [cytosol] + Potassium [cytosol] + Cadmium [extracellular space]
   Genes: WP_059175507.1

5. Citrate transport in via Ni complex
   Citrate [extracellular space] + H+ [extracellular space] + Nickel [extracellular space] -> Citrate [cytosol] + H+ [cytosol] + Nickel [cytosol]

6. Copper export via ATPase, EC 3.6.3.4
   ATP [cytosol] + Cu2+ [cytosol] + H2O [cytosol] -> ADP [cytosol] + H+ [cytosol] + Phosphate [cytosol] + Cu2+ [extracellular space]
   Genes: WP_059176605.1

7. Cys Gly transport in via symport
   Cys-Gly [extracellular space] + H+ [extracellular space] -> Cys-Gly [cytosol] + H+ [cytosol]

8. Dodecanoate transport via proton symport
   Dodecanoate (n-C12:0) [periplasm] + H+ [periplasm] -> Dodecanoate (n-C12:0) [cytosol] + H+ [cytosol]

9. Iron (II) transport via ABC system
   ATP [cytosol] + H2O [cytosol] + Fe2+ [extracellular space] -> ADP [cytosol] + Fe2+ [cytosol] + H+ [cytosol] + Phosphate [cytosol]
   Genes: WP_059176314.1 or WP_059176318.1 or (WP_059176318.1 and WP_059176319.1)

10. Iron (III) transport via ABC system, EC 3.6.3.30
   ATP [cytosol] + H2O [cytosol] + Fe3+ [extracellular space] -> ADP [cytosol] + Fe3+ [cytosol] + H+ [cytosol] + Phosphate [cytosol]
   Genes: WP_059175859.1 and WP_059175860.1 and WP_082673532.1

11. Glycerol-3-phosphate : phosphate antiporter
   Phosphate [cytosol] + Glycerol 3-phosphate [extracellular space] -> Glycerol 3-phosphate [cytosol] + Phosphate [extracellular space]

12. Hexadecanoate transport via proton symport
   H+ [periplasm] + Hexadecanoate (n-C16:0) [periplasm] -> H+ [cytosol] + Hexadecanoate (n-C16:0) [cytosol]

13. Indoleacetaldehyde transport  extracellular
   Indole 3 acetaldehyde [cytosol] <-> Indole 3 acetaldehyde [extracellular space]

14. L lysine transport out via proton antiport reversible
   L-Lysine [cytosol] + H+ [extracellular space] -> H+ [cytosol] + L-Lysine [extracellular space]
   Genes: WP_059176619.1

15. MAN1P transport inout via proton symport
   H+ [extracellular space] + D-Mannose 1-phosphate [extracellular space] <-> H+ [cytosol] + D-Mannose 1-phosphate [cytosol]

16. O-antigen unit (O5) translocase
   H+ [periplasm] + Undecaprenyl diphosphate galactose-rhamnose-mannose-abequose-acetyl [cytosol] -> H+ [cytosol] + Undecaprenyl diphosphate galactose-rhamnose-mannose-abequose-acetyl [periplasm]

17. O-antigen unit (O5) translocase
   Undecaprenyl diphosphate galactose-rhamnose-mannose-abequose-acetyl [periplasm] -> Undecaprenyl diphosphate galactose-rhamnose-mannose-abequose-acetyl [extracellular space]

18. Octadecanoate transport via proton symport
   H+ [periplasm] + Octadecanoate (n-C18:0) [periplasm] -> H+ [cytosol] + Octadecanoate (n-C18:0) [cytosol]

19. Octadecenoate transport via proton symport
   H+ [periplasm] + Octadecenoate (n-C18:1) [periplasm] -> H+ [cytosol] + Octadecenoate (n-C18:1) [cytosol]

20. PACt2r
   H+ [extracellular space] + Phenylacetic acid [extracellular space] <-> H+ [cytosol] + Phenylacetic acid [cytosol]

21. Phosphate transport via ABC system, EC 3.6.3.27
   ATP [cytosol] + H2O [cytosol] + Phosphate [extracellular space] -> ADP [cytosol] + H+ [cytosol] + 2 Phosphate [cytosol]
   Genes: WP_059175830.1 or (WP_059175830.1 and WP_059175831.1 and WP_059175832.1 and WP_059175843.1)

22. Sulfate transport in via proton symport
   H+ [extracellular space] + Sulfate [extracellular space] -> H+ [cytosol] + Sulfate [cytosol]
   Genes: WP_059176269.1

23. Sulfur diffusion
   Sulfur [extracellular space] <-> Sulfur [cytosol]
   Genes: none (spontaneous)

24. Sucrose transport via PEP:Pyr PTS
   Phosphoenolpyruvate [cytosol] + Sucrose [extracellular space] -> Pyruvate [cytosol] + Sucrose 6-phosphate [cytosol]

25. Thymine transport inout via proton symport
   H+ [extracellular space] + Thymine [extracellular space] <-> H+ [cytosol] + Thymine [cytosol]

26. Tetradecanoate transport via proton symport
   H+ [periplasm] + Tetradecanoate (n-C14:0) [periplasm] -> H+ [cytosol] + Tetradecanoate (n-C14:0) [cytosol]

27. L tyrosine reversible transport via proton symport
   H+ [extracellular space] + L-Tyrosine [extracellular space] <-> H+ [cytosol] + L-Tyrosine [cytosol]
   Genes: WP_059176887.1

28. Zinc transport out via antiport
   Zinc [cytosol] + H+ [extracellular space] + Potassium [extracellular space] -> H+ [cytosol] + Potassium [cytosol] + Zinc [extracellular space]
   Genes: WP_059175507.1